Heme O biosynthesis in Bryocella elongata

Class: Porphyrin-containing compound metabolism. Proteins placed by automatic annotation (unreviewed entries).

Sub-pathway: heme O from protoheme
Step 1 of 1: heme o synthase (EC 2.5.1.141). Genes: ctaB (SAMN05421819_4150, A0A1H6C188)
  heme b + (2E,6E)-farnesyl diphosphate + H2O = Fe(II)-heme o + diphosphate [RHEA:28070]
